Organism: Planktothrix tepida PCC 9214. Proteins placed by automatic annotation (unreviewed entries).

Sub-pathway: agmatine from L-arginine
Step 1 of 1: arginine decarboxylase (EC 4.1.1.19). Genes: speA (PL9214340003, A0A1J1LH60)
  L-arginine + H(+) = agmatine + CO2 [RHEA:17641]

Pathway: agmatine biosynthesis (amine and polyamine biosynthesis) in Planktothrix tepida PCC 9214.
